Hydrogen sulfide biosynthesis in Ilyomonas limi

Class: Sulfur metabolism. Proteins placed by automatic annotation (unreviewed entries).

Sub-pathway: sulfite from sulfate
Step 2 of 3: adenylyl-sulfate kinase (EC 2.7.1.25). Genes: cysC (FC093_02885, A0A4U3LA31)
  adenosine 5'-phosphosulfate + ATP = 3'-phosphoadenylyl sulfate + ADP + H(+) [RHEA:24152]
